# Acarbose and validamycin biosynthesis - Capnocytophaga sp. H4358
KEGG pathway caph00525
Organism: Capnocytophaga sp. H4358 (Prokaryotes > Bacteria > Bacteroidota > Capnocytophaga)
Projected from a reference pathway through KEGG orthologs, so not all of it need apply to this organism.
Class: Metabolism > Biosynthesis of other secondary metabolites

## Reactions
- D-Glucose 1-phosphate => dTDP-glucose. dTTP + D-Glucose 1-phosphate <=> Diphosphate + dTDP-glucose (R02328, EC 2.7.7.24). Catalysed by glucose-1-phosphate thymidylyltransferase: rfbA (CGC49_03850).
- dTDP-glucose => dTDP-4-oxo-6-deoxy-D-glucose. dTDP-glucose <=> dTDP-4-oxo-6-deoxy-D-glucose + H2O (R06513, EC 4.2.1.46). Catalysed by dTDP-glucose 4,6-dehydratase: rfbB (CGC49_03875), CGC49_06270.
